(R)-pantothenate biosynthesis in Penicillium rubens Wisconsin 54-1255

Class: Cofactor biosynthesis. Proteins placed by automatic annotation (unreviewed entries).

Sub-pathway: (R)-pantoate from 3-methyl-2-oxobutanoate
Step 1 of 2: 3-methyl-2-oxobutanoate hydroxymethyltransferase (EC 2.1.2.11). Genes: Pc12g08040 (B6GXN5), Pc16g10000 (B6H969)
  (6R)-5,10-methylene-5,6,7,8-tetrahydrofolate + 3-methyl-2-oxobutanoate + H2O = 2-dehydropantoate + (6S)-5,6,7,8-tetrahydrofolate [RHEA:11824]
